# Cell cycle organisation > DNA replication > elongation > DNA polymerase delta complex > component POLD4

Organism: Triticum turgidum
Source: MapMan bin assignment (PLAZA 5.0)

Genes assigned to this bin (5):
TRITD5Av1G177230 TRITD5Bv1G166440 TRITD1Bv1G187950 TRITD2Av1G264550 TRITD1Av1G198300

Identifier: 13.2.3.2.4
Parent bin: Cell cycle organisation > DNA replication > elongation > DNA polymerase delta complex
